A KEGG organism pathway
Organism: Micromonas pusilla (Eukaryotes > Plants > Green algae > Mamiellophyceae)
Projected from a reference pathway through KEGG orthologs, so not all of it need apply to this organism.

[Reactions]
- Dopamine => 3,4-Dihydroxyphenylacetaldehyde. Dopamine + H2O + Oxygen <=> 3,4-Dihydroxyphenylacetaldehyde + Ammonia + Hydrogen peroxide (R04300, EC 1.4.3.21). Catalysed by primary-amine oxidase: JGI:MicpuC2_45402 (MICPUCDRAFT_45402).
- L-Tyrosine => 3-(4-Hydroxyphenyl)pyruvate. L-Tyrosine + 2-Oxoglutarate <=> 3-(4-Hydroxyphenyl)pyruvate + L-Glutamate (R00734, EC 2.6.1.1, 2.6.1.5). Catalysed by aspartate aminotransferase, chloroplastic: ASP1 (MICPUCDRAFT_30404); tyrosine aminotransferase: TAT (MICPUCDRAFT_25369); bifunctional aspartate aminotransferase and glutamate/aspartate-prephenate aminotransferase: ASP2 (MICPUCDRAFT_71025).

This pathway is Isoquinoline alkaloid biosynthesis - Micromonas pusilla.
KEGG pathway mpp00950
Class: Metabolism > Biosynthesis of other secondary metabolites
